# Glyoxylate and dicarboxylate metabolism - Calonectris borealis (Cory's shearwater)
KEGG pathway cbor00630
Organism: Calonectris borealis (Cory's shearwater) (Eukaryotes > Animals > Birds > other Neoaves)
Derived from the reference map by orthology, which does not show that the pathway is active here.
Only part of this genome's gene assignments is listed here.
Class: Metabolism > Carbohydrate metabolism

Propanoyl-CoA metabolism, propanoyl-CoA => succinyl-CoA (module M00741, complete in this genome):
Step 1: Propanoyl-CoA => (S)-Methylmalonyl-CoA. ATP + Propanoyl-CoA + HCO3- <=> ADP + Orthophosphate + (S)-Methylmalonyl-CoA (R01859, EC 6.4.1.3). Catalysed by propionyl-CoA carboxylase alpha subunit: PCCA (142075821); propionyl-CoA carboxylase beta subunit: PCCB (142085729).
Step 2: (S)-Methylmalonyl-CoA => (R)-Methylmalonyl-CoA. (R)-Methylmalonyl-CoA <=> (S)-Methylmalonyl-CoA (R02765, EC 5.1.99.1). Catalysed by methylmalonyl-CoA/ethylmalonyl-CoA epimerase: MCEE (142086791).
Step 3: (R)-Methylmalonyl-CoA <=> Succinyl-CoA (R00833, EC 5.4.99.2). Catalysed by methylmalonyl-CoA mutase: MMUT (142080063).

Photorespiration (module M00532, partly present):
Step 1: D-Ribulose 1,5-bisphosphate => 2-Phosphoglycolate + 3-Phospho-D-glycerate. Reaction R03140.
Step 2: 2-Phosphoglycolate => Glycolate. 2-Phosphoglycolate + H2O <=> Glycolate + Orthophosphate (R01334, EC 3.1.3.18). Catalysed by phosphoglycolate phosphatase: PGP (142089290).
Step 3: Glycolate + Oxygen <=> Glyoxylate + Hydrogen peroxide (R00475, EC 1.1.3.15). Catalysed by (S)-2-hydroxy-acid oxidase: HAO1 (142081137), HAO2 (142089368).
Step 4: Hydrogen peroxide => Oxygen. 2 Hydrogen peroxide <=> Oxygen + 2 H2O (R00009, EC 1.11.1.6). Catalysed by catalase: CAT (142088247).
Step 5: From the product of step 3: Glyoxylate + L-Glutamate => 2-Oxoglutarate + Glycine. Glycine + 2-Oxoglutarate <=> Glyoxylate + L-Glutamate (R00372, EC 2.6.1.44). Catalysed by alanine-glyoxylate transaminase / (R)-3-amino-2-methylpropionate-pyruvate transaminase: AGXT2 (142075597); alanine-glyoxylate transaminase / serine-glyoxylate transaminase / serine-pyruvate transaminase: AGXT (142085548).
* Alternative to step 5: Glyoxylate => Glycine. L-Alanine + Glyoxylate <=> Pyruvate + Glycine (R00369, EC 2.6.1.44). Catalysed by alanine-glyoxylate transaminase / (R)-3-amino-2-methylpropionate-pyruvate transaminase: AGXT2; alanine-glyoxylate transaminase / serine-glyoxylate transaminase / serine-pyruvate transaminase: AGXT.
Step 6: Glycine => L-Serine. 5,10-Methylenetetrahydrofolate + Glycine + H2O <=> Tetrahydrofolate + L-Serine (R00945, EC 2.1.2.1). Catalysed by glycine hydroxymethyltransferase: SHMT2 (142073828), SHMT1 (142089244).
Step 7: L-Serine + Glyoxylate <=> Hydroxypyruvate + Glycine (R00588, EC 2.6.1.45). Catalysed by alanine-glyoxylate transaminase / serine-glyoxylate transaminase / serine-pyruvate transaminase: AGXT.
Step 8: Hydroxypyruvate => D-Glycerate. D-Glycerate + NAD+ <=> Hydroxypyruvate + NADH + H+ (R01388, EC 1.1.1.81). Catalysed by glyoxylate/hydroxypyruvate reductase: GRHPR (142075573). Alternatively: D-Glycerate + NADP+ <=> Hydroxypyruvate + NADPH + H+ (R01392, EC 1.1.1.79, 1.1.1.81). Catalysed by glyoxylate/hydroxypyruvate reductase: GRHPR.
Step 9: D-Glycerate => 3-Phospho-D-glycerate. Reaction R01514.
Step 10: From the product of step 7: Glycine => Ammonia. Glycine + Tetrahydrofolate + NAD+ <=> 5,10-Methylenetetrahydrofolate + Ammonia + CO2 + NADH + H+ (R01221, EC 1.4.1.27). Catalysed by glycine cleavage system P protein (glycine dehydrogenase): GLDC (142075214); dihydrolipoyl dehydrogenase: DLD (142080405); glycine cleavage system T protein (aminomethyltransferase): AMT (142086340); glycine cleavage system H protein: GCSH (142087339).

Glyoxylate cycle (module M00012, partly present):
Step 1: Acetyl-CoA + Oxaloacetate <=> Citrate. Citrate + CoA <=> Acetyl-CoA + H2O + Oxaloacetate (R00351, EC 2.3.3.1). Catalysed by citrate synthase: CS (142073579).
Step 2: Citrate <=> cis-Aconitate. Citrate <=> cis-Aconitate + H2O (R01325, EC 4.2.1.3). Catalysed by aconitate hydratase: ACO1 (142075526), ACO2 (142084046).
Step 3: cis-Aconitate <=> Isocitrate. Isocitrate <=> cis-Aconitate + H2O (R01900, EC 4.2.1.3). Catalysed by aconitate hydratase: ACO1, ACO2.
Step 4: Isocitrate => Glyoxylate. Reaction R00479.
Step 5: Acetyl-CoA + Glyoxylate => (S)-Malate. Reaction R00472 or R00473 then R10612.
Step 6: (S)-Malate <=> Oxaloacetate. (S)-Malate + NAD+ <=> Oxaloacetate + NADH + H+ (R00342, EC 1.1.1.37). Catalysed by malate dehydrogenase: MDH1 (142081069); malate dehydrogenase: MDH2 (142090654).

Further reactions:
* Acetyl-CoA => Acetoacetyl-CoA. 2 Acetyl-CoA <=> CoA + Acetoacetyl-CoA (R00238, EC 2.3.1.9). Catalysed by acetyl-CoA C-acetyltransferase: ACAT1 (142077829), ACAT2 (142080580).
* (2S)-Ethylmalonyl-CoA <=> (2R)-Ethylmalonyl-CoA (R09979, EC 5.1.99.1). Catalysed by methylmalonyl-CoA/ethylmalonyl-CoA epimerase: MCEE.
* Glycolate <=> Glyoxylate. Glycolate + NADP+ <=> Glyoxylate + NADPH + H+ (R00465, EC 1.1.1.79). Catalysed by glyoxylate/hydroxypyruvate reductase: GRHPR.
* L-Glutamate => L-Glutamine. ATP + L-Glutamate + Ammonia <=> ADP + Orthophosphate + L-Glutamine (R00253, EC 6.3.1.2). Catalysed by glutamine synthetase: GLUL (142085134), 142091351.
* Hydroxypyruvate <=> 2-Hydroxy-3-oxopropanoate (R01394, EC 5.3.1.22). Catalysed by hydroxypyruvate isomerase: HYI (142084874).
* D-Glycerate => 2-Phospho-D-glycerate. D-Glycerate + ATP <=> 2-Phospho-D-glycerate + ADP (R08572, EC 2.7.1.165). Catalysed by glycerate 2-kinase: GLYCTK (142086269).
* Acetate => Acetyl-CoA. ATP + Acetate + CoA <=> AMP + Diphosphate + Acetyl-CoA (R00235, EC 6.2.1.1). Catalysed by acetyl-CoA synthetase: ACSS1 (142081005), 142082880, ACSS2 (142089625).
* 4-Hydroxy-2-oxoglutarate <=> Pyruvate + Glyoxylate (R00470, EC 4.1.3.16). Catalysed by 4-hydroxy-2-oxoglutarate aldolase: HOGA1 (142084308).
* N-Formylderivatives => Formate. L-Formylkynurenine + H2O <=> Formate + L-Kynurenine (R01959, EC 3.5.1.9). Catalysed by arylformamidase: AFMID (142090857).

Modules complete in this genome:
* Propanoyl-CoA metabolism, propanoyl-CoA => succinyl-CoA (M00741)
* Glycine cleavage system (M00621)
